N(7)-methylguanine-tRNA biosynthesis in Motilibacter peucedani

Class: tRNA modification. Proteins placed by automatic annotation (unreviewed entries).

Member: tRNA (guanine(46)-N(7))-methyltransferase (EC 2.1.1.33). Genes: trmB (CLV35_1016, A0A420XR98)
  guanosine(46) in tRNA + S-adenosyl-L-methionine = N(7)-methylguanosine(46) in tRNA + S-adenosyl-L-homocysteine [RHEA:42708]
